Gravitropism under normal or artificial gravity environments

Organism: Zea mays ver5
Source: Plant Reactome R-ZMY-9826798; GO: gravitropism (GO:0009630)

Inferred computationally, by protein orthology, from the curated rice pathway; names of forms and residue numbers follow that pathway's proteins.

Parent pathway: Responses to stimuli: abiotic stimuli and stresses
Child pathways:
- Regulation of seed germination and coleoptile growth under submergence and normal gravity environment
- Root gravitropism
- Shoot gravitropism: development, growth, and architecture of shoot in response to gravity

Participating genes (sub-pathways included) (189): Zm00001eb004670, Zm00001eb006680, Zm00001eb007670, Zm00001eb007950, Zm00001eb011010, Zm00001eb013080, Zm00001eb014850, Zm00001eb015120, Zm00001eb015320, Zm00001eb015500, Zm00001eb016940, Zm00001eb017330, Zm00001eb023620, Zm00001eb028900, Zm00001eb032110, Zm00001eb035030, Zm00001eb039000, Zm00001eb042990, Zm00001eb045490, Zm00001eb046740, Zm00001eb054440, Zm00001eb054980, Zm00001eb055920, Zm00001eb056340, Zm00001eb070230, Zm00001eb071050, Zm00001eb074640, Zm00001eb088740, Zm00001eb093650, Zm00001eb097730, Zm00001eb098330, Zm00001eb103250, Zm00001eb106160, Zm00001eb114610, Zm00001eb114700, Zm00001eb117820, Zm00001eb121270, Zm00001eb122110, Zm00001eb123090, Zm00001eb123630, Zm00001eb124740, Zm00001eb125730, Zm00001eb127680, Zm00001eb129490, Zm00001eb129520, Zm00001eb130940, Zm00001eb134520, Zm00001eb137890, Zm00001eb138390, Zm00001eb149300, Zm00001eb153000, Zm00001eb154010, Zm00001eb154930, Zm00001eb157900, Zm00001eb159060, Zm00001eb159720, Zm00001eb169480, Zm00001eb171700, Zm00001eb172420, Zm00001eb174590, Zm00001eb176800, Zm00001eb177340, Zm00001eb179390, Zm00001eb186150, Zm00001eb187190, Zm00001eb188280, Zm00001eb188370, Zm00001eb190750, Zm00001eb193670, Zm00001eb194550, Zm00001eb195770, Zm00001eb196240, Zm00001eb196470, Zm00001eb202790, Zm00001eb205110, Zm00001eb206730, Zm00001eb210050, Zm00001eb216260, Zm00001eb216630, Zm00001eb222830, Zm00001eb227240, Zm00001eb228530, Zm00001eb234120, Zm00001eb235570, Zm00001eb240220, Zm00001eb242610, Zm00001eb245030, Zm00001eb249440, Zm00001eb250540, Zm00001eb250560, Zm00001eb251710, Zm00001eb251990, Zm00001eb252060, Zm00001eb252580, Zm00001eb253580, Zm00001eb254490, Zm00001eb255860, Zm00001eb261000, Zm00001eb261030, Zm00001eb261060, Zm00001eb261070, Zm00001eb261080, Zm00001eb261090, Zm00001eb261110, Zm00001eb264410, Zm00001eb264910, Zm00001eb270270, Zm00001eb270380, Zm00001eb270950, Zm00001eb274260, Zm00001eb274530, Zm00001eb274560, Zm00001eb279740, Zm00001eb280600, Zm00001eb285090, Zm00001eb285760, Zm00001eb287400, Zm00001eb290350, Zm00001eb290950, Zm00001eb291470, Zm00001eb291750, Zm00001eb292690, Zm00001eb293430, Zm00001eb294460, Zm00001eb295060, Zm00001eb296990, Zm00001eb298220, Zm00001eb299420, Zm00001eb304130, Zm00001eb305810, Zm00001eb306410, Zm00001eb308980, Zm00001eb310260, Zm00001eb310270, Zm00001eb313960, Zm00001eb315550, Zm00001eb321140, Zm00001eb322950, Zm00001eb328570, Zm00001eb330020, Zm00001eb330490, Zm00001eb332400, Zm00001eb333590, Zm00001eb334940, Zm00001eb336170, Zm00001eb337450, Zm00001eb337480, Zm00001eb337600, Zm00001eb347200, Zm00001eb353030, Zm00001eb353810, Zm00001eb354510, Zm00001eb354880, Zm00001eb357830, Zm00001eb359510, Zm00001eb367350, Zm00001eb368640, Zm00001eb376100, Zm00001eb376660, Zm00001eb377310, Zm00001eb377500, Zm00001eb378140, Zm00001eb378880, Zm00001eb379950, Zm00001eb389260, Zm00001eb390020, Zm00001eb394440, Zm00001eb394700, Zm00001eb395430, Zm00001eb395580, Zm00001eb396030, Zm00001eb397180, Zm00001eb398420, Zm00001eb400720, Zm00001eb401480, Zm00001eb404750, Zm00001eb410380, Zm00001eb411100, Zm00001eb413160, Zm00001eb413290, Zm00001eb415530, Zm00001eb417620, Zm00001eb420210, Zm00001eb429650, Zm00001eb429670, Zm00001eb430720, Zm00001eb431240, Zm00001eb441670, Zm00001eb442280
Oryza sativa Japonica Group genes: CPK13, CPK5, RBOHE, RBOHF